Phenylalanine biosynthesis I

Organism: Solanum tuberosum
Source: Plant Reactome R-STU-1119389; GO: obsolete L-phenylalanine biosynthetic process from chorismate via phenylpyruvate (GO:0033585)

Inferred computationally, by protein orthology, from the curated rice pathway; names of forms and residue numbers follow that pathway's proteins.

Parent pathway: Amino acid biosynthesis

Steps in order:

(1) chorismate mutase
Inputs: CRSM [plastid stroma]
Outputs: prephenate [cytosol]
Catalyst: chorismate mutase [cytosol], chorismate mutase activity (EC 5.4.99.5)
Where:
  CRSM = chorismic acid
  prephenate = prephenic acid
  chorismate mutase = any of LOC102589786, LOC102599197
Next: step 2

(2) prephenate dehydratase
Inputs: prephenate
Outputs: phenylpyruvate + H2O + CO2
Takes place in: cytosol
Catalyst: prephenate dehydratase, prephenate dehydratase activity (EC 4.2.1.51)
Where:
  phenylpyruvate = keto-phenylpyruvic acid
  prephenate dehydratase = any of LOC102599157, LOC102602486
Next: step 3

(3) aromatic amino acid transferase
Inputs: phenylpyruvate + L-Glu
Outputs: L-Phe + 2OG
Takes place in: cytosol
Catalyst: Homologues of aminotransferase / tyrosine transaminase, aromatic-amino-acid:2-oxoglutarate transaminase activity (EC 2.6.1.57)
Where:
  L-Glu = L-glutamate(1-)
  L-Phe = L-phenylalanine zwitterion
  2OG = 2-oxoglutarate(2-)
  Homologues of aminotransferase / tyrosine transaminase = any of PGSC0003DMG400002037, LOC102578536, LOC102590152, LOC102594104, LOC102584172, PGSC0003DMG400026819
Leads on, in another pathway, to: Conversion of cytosolic phenylpyruvate into phenylacetaldehyde (in Phenylalanine degradation III); Phenylalanine ammonia-lyase (in Phenylpropanoid biosynthesis, initial reactions)

Genes (10): LOC102578536, LOC102584172, LOC102589786, LOC102590152, LOC102594104, LOC102599157, LOC102599197, LOC102602486, PGSC0003DMG400002037, PGSC0003DMG400026819